Coenzyme A biosynthesis in Pedobacter frigoris

Class: Cofactor biosynthesis. Proteins placed by automatic annotation (unreviewed entries).

Sub-pathway: CoA from (R)-pantothenate
Step 1 of 5: pantothenate kinase (EC 2.7.1.33). Genes: coaX (FA047_15805, A0A4U1CFA6)
  (R)-pantothenate + ATP = (R)-4'-phosphopantothenate + ADP + H(+) [RHEA:16373]
Step 3 of 5: phosphopantothenoylcysteine decarboxylase (EC 4.1.1.36); phosphopantothenate--cysteine ligase (CTP) (EC 6.3.2.5). Genes: coaBC (FA047_20060, A0A4U1CDH2)
  N-[(R)-4-phosphopantothenoyl]-L-cysteine + H(+) = (R)-4'-phosphopantetheine + CO2 [RHEA:16793]
  (R)-4'-phosphopantothenate + L-cysteine + CTP = N-[(R)-4-phosphopantothenoyl]-L-cysteine + CMP + diphosphate + H(+) [RHEA:19397]
Step 4 of 5: pantetheine-phosphate adenylyltransferase (EC 2.7.7.3). Genes: coaD (FA047_13470, A0A4U1CHN8)
  (R)-4'-phosphopantetheine + ATP + H(+) = 3'-dephospho-CoA + diphosphate [RHEA:19801]
Step 5 of 5: dephospho-CoA kinase (EC 2.7.1.24). Genes: coaE (FA047_18690, A0A4U1CEV0)
  3'-dephospho-CoA + ATP = ADP + CoA + H(+) [RHEA:18245]
